Vesicle trafficking > post-Golgi trafficking > vacuolar protein sorting > regulatory factor (COV1)
Lactuca sativa, MapMan bin assignment (PLAZA 5.0)

Identifier: 22.3.3.3
Parent bin: Vesicle trafficking > post-Golgi trafficking > vacuolar protein sorting

Genes assigned to this bin (6):
- Lsat_1_v5_gn_1_5301
- Lsat_1_v5_gn_2_76221
- Lsat_1_v5_gn_4_150781
- Lsat_1_v5_gn_5_103441
- Lsat_1_v5_gn_7_40741
- Lsat_1_v5_gn_8_95400
